# Bostr.3359s0081 targets

Organism: Boechera stricta
Source: PlantRegMap
Method: promoter scan with the factor's binding motif, no further support

Genes with the motif in their promoter (129):
Bostr.10323s0001, Bostr.8819s0143, Bostr.29246s0031, Bostr.0568s0033, Bostr.15774s0241, Bostr.27991s0131, Bostr.27895s0036, Bostr.27895s0140, Bostr.7867s0335, Bostr.3148s0196, Bostr.15374s0007, Bostr.10273s0016, Bostr.25219s0560, Bostr.12659s0253, Bostr.0556s0161, Bostr.23794s0838, Bostr.6864s0004, Bostr.13671s0191, Bostr.3288s0117, Bostr.19424s0163, Bostr.25463s0084, Bostr.2902s0376, Bostr.26675s0239, Bostr.20505s0036, Bostr.19424s0311,
Bostr.15654s0071, Bostr.16335s0054, Bostr.5022s0002, Bostr.8819s0134, Bostr.6864s0200, Bostr.26675s0043, Bostr.10273s0249, Bostr.13129s0141, Bostr.7867s0493, Bostr.4824s0071, Bostr.30275s0147, Bostr.25219s0525, Bostr.5022s0065, Bostr.6864s0098, Bostr.26527s0224, Bostr.7867s1048, Bostr.3148s0169, Bostr.0568s0153, Bostr.14419s0063, Bostr.1460s0073, Bostr.3288s0137, Bostr.3640s0113, Bostr.16335s0082, Bostr.24513s0075, Bostr.25993s0558,
Bostr.26675s0161, Bostr.18351s0347, Bostr.10040s0304, Bostr.3359s0016, Bostr.15774s0185, Bostr.23794s0775, Bostr.7867s0010, Bostr.25219s0530, Bostr.2570s0245, Bostr.6251s0071, Bostr.11793s0060, Bostr.25463s0422, Bostr.15697s0121, Bostr.10273s0255, Bostr.26833s0790, Bostr.22252s0176, Bostr.25542s0204, Bostr.13671s0403, Bostr.7867s0759, Bostr.22252s0175, Bostr.3148s0060, Bostr.18473s0191, Bostr.26833s0884, Bostr.3148s0195, Bostr.26833s0289,
Bostr.25463s0066, Bostr.0124s0152, Bostr.7128s0253, Bostr.29827s0240, Bostr.7128s0214, Bostr.25463s0218, Bostr.24513s0080, Bostr.19424s1066, Bostr.10273s0028, Bostr.10040s0048, Bostr.30057s0053, Bostr.0568s0032, Bostr.30275s0214, Bostr.18351s0241, Bostr.0568s0122, Bostr.25463s0398, Bostr.26675s0238, Bostr.10064s0010, Bostr.13671s0402, Bostr.18473s0319, Bostr.7867s0232, Bostr.0124s0036, Bostr.15774s0232, Bostr.6251s0056, Bostr.13158s0203,
Bostr.7867s0305, Bostr.18473s0190, Bostr.12837s0003, Bostr.13158s0122, Bostr.26833s0763, Bostr.22252s0099, Bostr.1040s0063, Bostr.29514s0034, Bostr.24513s0028, Bostr.20129s0399, Bostr.18351s0075, Bostr.28625s0121, Bostr.0556s0453, Bostr.20903s0056, Bostr.13129s0472, Bostr.26527s0342, Bostr.13158s0087, Bostr.13158s0331, Bostr.0556s0168, Bostr.1460s0072, Bostr.25993s0426, Bostr.25219s0328, Bostr.19427s0034, Bostr.7867s1582, Bostr.22252s0117,
Bostr.0568s0287, Bostr.7867s0183, Bostr.13083s0066, Bostr.7867s0089
